Escherichia coli O91:H21 FWSEC0008

Carbohydrate-active enzymes of this genome, by CAZy family (locus or protein name [GenBank protein]).
Taxonomy ID: 577675
Lineage: cellular organisms; Bacteria; Pseudomonadati; Pseudomonadota; Gammaproteobacteria; Enterobacterales; Enterobacteriaceae; Escherichia; Escherichia coli
Glycoside Hydrolases (GH) in 49 proteins; GlycosylTransferases (GT) in 41 proteins; Carbohydrate Esterases (CE) in 6 proteins; Carbohydrate-Binding Modules (CBM) in 8 proteins

GH1
  CAX06_006045 [QCH64332.1]
  CAX06_012255 [QCH61843.1]
  CAX06_004990 [QCH60532.1]
  CAX06_025785 [QCH64258.1]
GH2
  CAX06_019760 [QCH63181.1]
  CAX06_011625 [QCH61734.1]
  CAX06_003425 [QCH60265.1]
GH3
  CAX06_015120 [QCH62342.1]
  CAX06_008925 (BglX) [QCH61248.1]
GH4
  CAX06_010980 [QCH61616.1]
  CAX06_022990 [QCH63762.1]
GH8
  CAX06_001035 [QCH59829.1]
GH13
  CAX06_013325 [QCH62030.1]
  CAX06_009935 [QCH61425.1]
  CAX06_000755 [QCH59780.1]
  CAX06_022325 (TreC) [QCH63644.1]
GH23
  CAX06_006715 [QCH60840.1]
  CAX06_021580 [QCH63508.1]
  CAX06_014360 [QCH62209.1]
  CAX06_004570 [QCH60454.1]
GH23+CBM50+CBM50
  CAX06_020420 [QCH63298.1]
GH24
  CAX06_014840 [QCH62293.1]
  CAX06_013800 [QCH62113.1]
  CAX06_018580 [QCH62962.1]
  CAX06_024705 [QCH64068.1]
  CAX06_012000 [QCH61801.1]
  CAX06_015980 [QCH62495.1]
  CAX06_023495 [QCH63856.1]
GH25
  CAX06_009080 [QCH61277.1]
GH31
  CAX06_000275 [QCH59690.1]
GH32
  CAX06_007710 [QCH61020.1]
GH37
  CAX06_014340 [QCH62205.1]
  CAX06_001105 [QCH59842.1]
GH38
  CAX06_017470 [QCH62762.1]
GH63
  CAX06_003405 [QCH60261.1]
GH65
  CAX06_013290 [QCH62023.1]
GH73
  CAX06_015250 (FlgJ) [QCH62368.1]
GH77
  CAX06_001670 [QCH59948.1]
GH102
  CAX06_005505 [QCH60623.1]
GH103
  CAX06_006120 [QCH60742.1]
GH186
  CAX06_015415 [QCH64416.1]
  CAX06_012900 [QCH61951.1]
GHnc
  CAX06_000760 [QCH59781.1]
  CAX06_005285 [QCH60586.1]
  CAX06_015170 (YceG) [QCH62352.1]
GT2
  CAX06_009395 [QCH61336.1]
  CAX06_009310 (WcaE) [QCH61320.1]
  CAX06_008200 [QCH61112.1]
  CAX06_009290 (WcaA) [QCH61316.1]
  CAX06_000475 [QCH59728.1]
  CAX06_009425 [QCH64356.1]
  CAX06_015410 [QCH62399.1]
  CAX06_019670 [QCH63165.1]
  CAX06_015560 (PgaC) [QCH62422.1]
  CAX06_009430 [QCH61342.1]
  CAX06_001025 [QCH59827.1]
GT4
  CAX06_000410 [QCH59715.1]
  CAX06_009335 (WcaI) [QCH61325.1]
  CAX06_000435 [QCH59720.1]
  CAX06_009365 (WcaL) [QCH61331.1]
  CAX06_009300 (WcaC) [QCH61318.1]
GT5
  CAX06_001590 (GlgA) [QCH59934.1]
GT8
  CAX06_000430 [QCH59719.1]
  CAX06_000420 [QCH59717.1]
GT9
  CAX06_000405 (RfaQ) [QCH59714.1]
  CAX06_000450 [QCH59723.1]
  CAX06_000445 (RfaC) [QCH59722.1]
GT19
  CAX06_020580 [QCH63323.1]
GT20
  CAX06_010095 [QCH61453.1]
GT26
  CAX06_025385 [QCH64188.1]
GT28
  CAX06_021065 [QCH63415.1]
GT30
  CAX06_000400 [QCH59713.1]
GT35
  CAX06_001595 [QCH59935.1]
  CAX06_001665 [QCH59947.1]
GT51
  CAX06_001805 [QCH59971.1]
  CAX06_002720 [QCH60138.1]
  CAX06_006915 [QCH60879.1]
  CAX06_020750 [QCH63356.1]
GT56
  CAX06_025395 [QCH64190.1]
GT83
  CAX06_008185 [QCH61109.1]
GT119
  CAX06_017960 (RodA) [QCH62848.1]
  CAX06_021070 [QCH63416.1]
GT120
  CAX06_025390 [QCH64189.1]
GT121
  CAX06_000440 (RfaL) [QCH59721.1]
GTnc
  CAX06_009420 [QCH61341.1]
  CAX06_018385 [QCH62927.1]
CE4+GH153
  CAX06_015555 (PgaB) [QCH62421.1]
CE8
  CAX06_017245 [QCH62726.1]
CE9
  CAX06_017755 [QCH62814.1]
  CAX06_003090 (NagA) [QCH60207.1]
CE11
  CAX06_021035 [QCH63409.1]
CEnc
  CAX06_022070 [QCH64468.1]
CBM34+GH13
  CAX06_019460 [QCH63127.1]
CBM48+GH13
  CAX06_001575 (GlgB) [QCH59931.1]
  CAX06_001580 [QCH59932.1]
CBM50
  CAX06_006295 (LysM) [QCH60772.1]
  CAX06_010305 (MepM) [QCH61492.1]
  CAX06_005180 [QCH60570.1]
  CAX06_005870 (NlpD) [QCH60695.1]